Pathway: Sulfur relay system - Piscinibacterium candidicorallinum
KEGG pathway pcaz04122
Organism: Piscinibacterium candidicorallinum (Prokaryotes > Bacteria > Betaproteobacteria > Piscinibacterium)
The steps and any description are KEGG's general ones. This genome's genes are matched to them by orthology.
Only part of this genome's gene assignments is listed here.
Class: Genetic Information Processing > Folding, sorting and degradation

Interactions and regulation (reference wiring, genes placed by orthology)
Key: -> activation, -| inhibition, => induced expression, =| repressed expression, --- binding, -+- dissociation, ..> indirect effect, -/- lost interaction, ... state change.
moaD --- ACMDW7_02580 [moeB]
moaD -> moaE

Genes
mnmA (ACMDW7_05420): tRNA-uridine 2-sulfurtransferase [K00566; EC 2.8.1.13]
ACMDW7_11210: sulfurtransferase [K01011; EC 2.8.1.1, 2.8.1.2]
thiS (ACMDW7_04455): sulfur carrier protein [K03154]
moaE (ACMDW7_07555): molybdopterin synthase catalytic subunit [K03635; EC 2.8.1.12]
moaD (ACMDW7_07550): sulfur-carrier protein [K03636]
moaC (ACMDW7_12130): cyclic pyranopterin monophosphate synthase [K03637; EC 4.6.1.17]
moaA (ACMDW7_07750): GTP 3',8-cyclase [K03639; EC 4.1.99.22]
mog (ACMDW7_05165): molybdopterin adenylyltransferase [K03831; EC 2.7.7.75]
ACMDW7_02580: HesA/MoeB/ThiF family protein [K21029; EC 2.7.7.80]
